One subsystem of EMBL GEMs Bartonella washoensis Sb944nv, a genome-scale metabolic model of Bartonella washoensis Sb944nv: 12 reactions and 13 genes.
The model file names no subsystems; reactions are grouped by the subsystem or pathway that their identifiers have in BiGG, VMH, KEGG or MetaCyc, so a group may be only a fragment of its pathway.

1. 3-deoxy-D-arabino-heptulosonate 7-phosphate synthetase, EC 2.5.1.54
   D-Erythrose 4-phosphate + H2O + Phosphoenolpyruvate => 2-Dehydro-3-deoxy-D-arabino-heptonate 7-phosphate + Phosphate  (cytosol)
   Genes: WP_006923258.1

2. 3-dehydroquinate synthase, EC 4.2.3.4
   2-Dehydro-3-deoxy-D-arabino-heptonate 7-phosphate => 3-Dehydroquinate + Phosphate  (cytosol)
   Genes: WP_006923623.1

3. 3-dehydroquinate dehydratase, irreversible, EC 4.2.1.10
   3-Dehydroquinate => 3-Dehydroshikimate + H2O  (cytosol)
   Genes: WP_006923174.1 or WP_006923804.1

4. Shikimate dehydrogenase, EC 1.1.1.282
   3-Dehydroshikimate + H+ + NADPH <=> NADP+ + Shikimate  (cytosol)
   Genes: WP_006923659.1

5. Shikimate kinase, EC 2.7.1.71
   ATP + Shikimate => ADP + H+ + Shikimate 5-phosphate  (cytosol)
   Genes: WP_006923622.1

6. 3-phosphoshikimate 1-carboxyvinyltransferase, EC 2.5.1.19
   Phosphoenolpyruvate + Shikimate 5-phosphate <=> 5-O-(1-Carboxyvinyl)-3-phosphoshikimate + Phosphate  (cytosol)
   Genes: WP_006923770.1

7. Chorismate synthase, EC 4.2.3.5
   5-O-(1-Carboxyvinyl)-3-phosphoshikimate => Chorismate + Phosphate  (cytosol)
   Genes: WP_006923020.1

8. Chorismate mutase, EC 5.4.99.5
   Chorismate => Prephenate  (cytosol)
   Genes: WP_006922863.1 or WP_006923589.1

9. Prephenate dehydrogenase, EC 1.3.1.12
   NAD+ + Prephenate => 3-(4-Hydroxyphenyl)pyruvate + CO2 + NADH  (cytosol)
   Genes: WP_006923589.1 or WP_006923609.1 or WP_006923770.1

10. Tyrosine transaminase, EC 2.6.1.1, 2.6.1.5, 2.6.1.57
   2-Oxoglutarate + L-Tyrosine <=> 3-(4-Hydroxyphenyl)pyruvate + L-Glutamate  (cytosol)
   Genes: WP_006924019.1 or WP_006924350.1

11. Phenylalanine transaminase, EC 2.6.1.9
   2-Oxoglutarate + L-Phenylalanine <=> L-Glutamate + Phenylpyruvate  (cytosol)
   Genes: WP_006924019.1 or WP_006924350.1

12. Prephenate dehydratase, EC 4.2.1.91
   H+ + Prephenate => CO2 + H2O + Phenylpyruvate  (cytosol)
   Genes: WP_006922863.1

Genes: WP_006922863.1, WP_006923589.1, WP_006923020.1, WP_006923258.1, WP_006923623.1, WP_006923174.1, WP_006923804.1, WP_006924019.1, WP_006924350.1, WP_006923609.1, WP_006923770.1, WP_006923659.1, WP_006923622.1

Subsystem: Tyrosine, Tryptophan, and Phenylalanine Metabolism